Organism: Homo sapiens

Predicted complexes listed under this subunit:
1. CST8, LMO1, [this subunit], SPO16, IQCF2 [hu.MAP3]

Subunit: MN1